One subsystem of EMBL GEMs Pseudoalteromonas piscicida DE2 B, a genome-scale metabolic model of Pseudoalteromonas piscicida DE2 B: 3 reactions and 3 genes.
The model file names no subsystems; reactions are grouped by the subsystem or pathway that their identifiers have in BiGG, VMH, KEGG or MetaCyc, so a group may be only a fragment of its pathway.

reaction | equation | compartment | EC | gene rule | PMID
Glycine C acetyltransferase  irreversible | L-2-Amino-3-oxobutanoate + CoA → Acetyl-CoA + Glycine | cytosol | 2.3.1.37 | WP_088529781.1 | -
L-allo-Threonine Aldolase | L-Allo-threonine → Acetaldehyde + Glycine | cytosol | 4.1.2.5 | glyA [WP_010372111_1] or WP_088532344.1 | -
Threonine aldolase | L-Threonine → Acetaldehyde + Glycine | cytosol | 4.1.2.5 | glyA [WP_010372111_1] or WP_088532344.1 | -

Genes: WP_088529781.1, glyA, WP_088532344.1

Subsystem: Glycine, serine, alanine, and threonine metabolism